Organism: Ruegeria profundi. Proteins placed by automatic annotation (unreviewed entries).

Member: 3-deoxy-8-phosphooctulonate synthase (EC 2.5.1.55). Genes: kdsA (AVO44_09865, A0A0X3TUX1)
  D-arabinose 5-phosphate + phosphoenolpyruvate + H2O = 3-deoxy-alpha-D-manno-2-octulosonate-8-phosphate + phosphate [RHEA:14053]

Pathway: lipopolysaccharide biosynthesis (bacterial outer membrane biogenesis) in Ruegeria profundi.
